Adenosylcobalamin biosynthesis in Candidatus Chloroploca asiatica

Class: Cofactor biosynthesis. Proteins placed by automatic annotation (unreviewed entries).

Sub-pathway: cob(II)yrinate a,c-diamide from sirohydrochlorin (anaerobic route)
Step 10 of 10: cobyrinate a,c-diamide synthase (glutamine-hydrolyzing) (EC 6.3.5.11). Genes: cbiA (A9Q02_12745, A0A2H3KP81)
  cob(II)yrinate + 2 L-glutamine + 2 ATP + 2 H2O = cob(II)yrinate a,c diamide + 2 L-glutamate + 2 ADP + 2 phosphate + 2 H(+) [RHEA:26289]

Sub-pathway: adenosylcobalamin from cob(II)yrinate a,c-diamide
Step 2 of 7: corrinoid adenosyltransferase (EC 2.5.1.17). Genes: A9Q02_10950 (A0A2H3L9S7)
  2 cob(II)yrinate a,c diamide + reduced [electron-transfer flavoprotein] + 2 ATP = 2 adenosylcob(III)yrinate a,c-diamide + 2 triphosphate + oxidized [electron-transfer flavoprotein] + 3 H(+) [RHEA:11528]
  2 cob(II)alamin + reduced [electron-transfer flavoprotein] + 2 ATP = 2 adenosylcob(III)alamin + 2 triphosphate + oxidized [electron-transfer flavoprotein] + 3 H(+) [RHEA:28671]
Step 5 of 7: adenosylcobinamide-phosphate guanylyltransferase (EC 2.7.7.62); adenosylcobinamide kinase (EC 2.7.1.156). Genes: A9Q02_12730 (A0A2H3KM77)
  adenosylcob(III)inamide phosphate + GTP + H(+) = adenosylcob(III)inamide-GDP + diphosphate [RHEA:22712]
  adenosylcob(III)inamide + GTP = adenosylcob(III)inamide phosphate + GDP + H(+) [RHEA:15765]
  adenosylcob(III)inamide + ATP = adenosylcob(III)inamide phosphate + ADP + H(+) [RHEA:15769]
Step 5 of 7: adenosylcobinamide-phosphate guanylyltransferase (EC 2.7.7.62); adenosylcobinamide kinase (EC 2.7.1.156). Genes: A9Q02_06745 (A0A2H3KVL5)
  adenosylcob(III)inamide phosphate + GTP + H(+) = adenosylcob(III)inamide-GDP + diphosphate [RHEA:22712]
  adenosylcob(III)inamide + ATP = adenosylcob(III)inamide phosphate + ADP + H(+) [RHEA:15769]
  adenosylcob(III)inamide + GTP = adenosylcob(III)inamide phosphate + GDP + H(+) [RHEA:15765]
Step 7 of 7: adenosylcobinamide-GDP ribazoletransferase (EC 2.7.8.26). Genes: cobS (A9Q02_12735, A0A2H3KV65)
  alpha-ribazole 5'-phosphate + adenosylcob(III)inamide-GDP = adenosylcob(III)alamin 5'-phosphate + GMP + H(+) [RHEA:23560]
  alpha-ribazole + adenosylcob(III)inamide-GDP = adenosylcob(III)alamin + GMP + H(+) [RHEA:16049]

Not placed at a step:
Other members. Genes: cobQ (A9Q02_12720, A0A2H3KMB1), cobD (A9Q02_12750, A0A2H3KMF1)
